MapMan bin: Protein homeostasis > protein quality control > ER Quality Control (ERQC) machinery > calnexin/calreticulin chaperone system > alpha-1,2 exomannosidase (MNL)
Species: Citrus clementina
Database: MapMan bin assignment (PLAZA 5.0)
Identifier: 19.1.1.1.4
Parent bin: Protein homeostasis > protein quality control > ER Quality Control (ERQC) machinery > calnexin/calreticulin chaperone system

Genes assigned to this bin (2):
- LOC18031958 (alpha-mannosidase I MNS4)
- LOC18047041 (alpha-mannosidase I MNS5)
